MapMan bin: Cellular respiration > tricarboxylic acid cycle > succinyl-CoA ligase heterodimer > subunit alpha
Species: Magnolia biondii
Database: MapMan bin assignment (PLAZA 5.0)
Identifier: 2.3.5.1
Parent bin: Cellular respiration > tricarboxylic acid cycle > succinyl-CoA ligase heterodimer

Genes assigned to this bin (2):
- MBI03_g13817_MAGBIO
- MBI06_g20297_MAGBIO
